Chromatin organisation > DNA methylation > ROS1-mediated DNA demethylation > ROS1-recruitment complex
Hordeum vulgare, MapMan bin assignment (PLAZA 5.0)

Identifier: 12.5.3.2
Parent bin: Chromatin organisation > DNA methylation > ROS1-mediated DNA demethylation
Child terms with annotated genes: Chromatin organisation > DNA methylation > ROS1-mediated DNA demethylation > ROS1-recruitment complex > component IDM1 (2); Chromatin organisation > DNA methylation > ROS1-mediated DNA demethylation > ROS1-recruitment complex > transposon-derived factor HDP1 (1)

Chromatin organisation > DNA methylation > ROS1-mediated DNA demethylation > ROS1-recruitment complex > component IDM1 (2):
Horvu_MOREX_2H01G453900 Horvu_MOREX_2H01G795200

Chromatin organisation > DNA methylation > ROS1-mediated DNA demethylation > ROS1-recruitment complex > transposon-derived factor HDP1 (1):
Horvu_MOREX_2H01G625800
